Glycolysis / Gluconeogenesis in Bartonella birtlesii IBS 325
Subsystem of EMBL GEMs Bartonella birtlesii IBS 325, a genome-scale metabolic model of Bartonella birtlesii IBS 325. It holds 12 reactions and 12 genes.
The model file names no subsystems; reactions are grouped by the subsystem or pathway that their identifiers have in BiGG, VMH, KEGG or MetaCyc, so a group may be only a fragment of its pathway.

reaction | equation | compartment | EC | gene rule | PMID
Enolase | D-Glycerate 2-phosphate <-> H2O + Phosphoenolpyruvate | cytosol | 4.2.1.11 | WP_006589324.1 | -
Pyruvate kinase | ADP + H+ + Phosphoenolpyruvate -> ATP + Pyruvate | cytosol | 2.7.1.40 | WP_017196079.1 or WP_017196342.1 | -
Fructose-bisphosphatase | D-Fructose 1,6-bisphosphate + H2O -> D-Fructose 6-phosphate + Phosphate | cytosol | 3.1.3.11 | WP_017196454.1 | -
Glucose-6-phosphate isomerase | D-Glucose 6-phosphate <-> D-Fructose 6-phosphate | cytosol | 5.3.1.9 | WP_006590089.1 | -
Glycine-cleavage complex | NAD+ + Dihydrolipolprotein -> H+ + NADH + Lipoylprotein | cytosol | 1.8.1.4 | - | -
Phosphoglycerate mutase | D-Glycerate 2-phosphate <-> 3-Phospho-D-glycerate | cytosol | 5.4.2.12 | WP_006590123.1 or WP_006590199.1 | -
Phosphoglycerate kinase | 3-Phospho-D-glycerate + ATP <-> 3-Phospho-D-glyceroyl phosphate + ADP | cytosol | 2.7.2.3 | WP_026017264.1 | -
Glyceraldehyde-3-phosphate dehydrogenase | Glyceraldehyde 3-phosphate + NAD+ + Phosphate <-> 3-Phospho-D-glyceroyl phosphate + H+ + NADH | cytosol | 1.2.1.59 | WP_017196077.1 | -
Triose-phosphate isomerase | Dihydroxyacetone phosphate <-> Glyceraldehyde 3-phosphate | cytosol | 5.3.1.1 | WP_006589320.1 or WP_026017264.1 | -
Glycogen phosphorylase | Glycogen + Phosphate -> D-Glucose 1-phosphate | cytosol | - | - | -
Glucose-1-phosphate adenylyltransferase | ATP + D-Glucose 1-phosphate + H+ -> ADPglucose + Diphosphate | cytosol | 2.7.7.27 | WP_006588970.1 | -
Glycogen synthase (ADPGlc) | ADPglucose -> ADP + Glycogen + H+ | cytosol | 2.4.1.21 | WP_006590196.1 | -

Genes: WP_006589324.1, WP_017196454.1, WP_017196077.1, WP_006590196.1, WP_006588970.1, WP_006590089.1, WP_026017264.1, WP_006590123.1, WP_006590199.1, WP_017196079.1, WP_017196342.1, WP_006589320.1